Organism: Coccidioides immitis RS. Proteins placed by automatic annotation (unreviewed entries).

Sub-pathway: acetoacetyl-CoA from succinyl-CoA
Step 1 of 1: 3-oxoacid CoA-transferase (EC 2.8.3.5). Genes: CIMG_01784 (J3KJX5)
  a 3-oxo acid + succinyl-CoA = a 3-oxoacyl-CoA + succinate [RHEA:24564]

Pathway: succinyl-CoA degradation (ketone metabolism) in Coccidioides immitis RS.
